Cysteine Metabolism in Myroides phaeus DSM 23313
Subsystem of EMBL GEMs Myroides phaeus DSM 23313, a genome-scale metabolic model of Myroides phaeus DSM 23313. It holds 12 reactions and 13 genes.
The model file names no subsystems; reactions are grouped by the subsystem or pathway that their identifiers have in BiGG, VMH, KEGG or MetaCyc, so a group may be only a fragment of its pathway.

reaction | equation | compartment | EC | gene rule | PMID
AMPTASECG: Alanyl aminopeptidase (cys-gly) | Cys-Gly + H2O => L-Cysteine + Glycine | cytosol | 3.4.13.18 | WP_090405299.1 or WP_090406429.1 or WP_090408398.1 | -
AHSERL4: Cysteine synthase  Thiosulfate | O-Acetyl-L-serine + Reduced thioredoxin + Thiosulfate <=> Acetate + L-Cysteine + H+ + Sulfite + Oxidized thioredoxin | cytosol | 2.5.1.47, 2.5.1.49, 4.2.99.8 | WP_090406941.1 | -
CYSDS: Cysteine Desulfhydrase | L-Cysteine + H2O => Hydrogen sulfide + Ammonium + Pyruvate | cytosol | 4.4.1.8 | WP_090407717.1 or WP_090407726.1 | -
CYSS: Cysteine synthase | O-Acetyl-L-serine + Hydrogen sulfide => Acetate + L-Cysteine + H+ | cytosol | 2.5.1.65 | WP_090406941.1 or WP_090407714.1 | -
CYSDSF: Cysteine desulfurase | L-Cysteine => L-Alanine + Sulfur | cytosol | - | WP_090406429.1 | -
CYSS_2: Cysteine synthase | O-Acetyl-L-serine + Hydrogen sulfide => Acetate + L-Cysteine | cytosol | 2.5.1.47, 2.5.1.65 | WP_090406941.1 | -
SADT2: Sulfate adenyltransferase | ATP + GTP + H2O + Sulfate => Adenosine 5'-phosphosulfate + GDP + Phosphate + Diphosphate | cytosol | 2.7.7.4 | WP_090405208.1 | -
ADSK: Adenylyl-sulfate kinase | Adenosine 5'-phosphosulfate + ATP => ADP + H+ + 3'-Phosphoadenylyl sulfate | cytosol | 2.7.1.25 | WP_090410132.1 | -
PAPSR: Phosphoadenylyl-sulfate reductase (thioredoxin) | 3'-Phosphoadenylyl sulfate + Reduced thioredoxin => 2 H+ + Adenosine 3',5'-bisphosphate + Sulfite + Oxidized thioredoxin | cytosol | 1.8.4.8 | WP_090407695.1 | -
BPNT: 3',5'-bisphosphate nucleotidase | H2O + Adenosine 3',5'-bisphosphate => AMP + Phosphate | cytosol | 3.1.3.7 | WP_090404871.1 | -
SERAT: Serine O-acetyltransferase | Acetyl-CoA + L-Serine <=> O-Acetyl-L-serine + CoA | cytosol | 2.3.1.30 | WP_090404540.1 or WP_090406944.1 | -
SLCYSS: O-acetyl-L-serine sulfhydrylase | O-Acetyl-L-serine + Thiosulfate => Acetate + S-Sulfo-L-cysteine | cytosol | 2.5.1.47 | WP_090406941.1 | -